Nucleotide metabolism > pyrimidines > catabolism > beta-ureidopropionase (PYD3)
Amborella trichopoda, MapMan bin assignment (PLAZA 5.0)

Identifier: 6.2.4.5
Parent bin: Nucleotide metabolism > pyrimidines > catabolism

Genes assigned to this bin (1):
- ATR0767G162
